XMP biosynthesis via de novo pathway in Marinobacter vinifirmus

Class: Purine metabolism. Proteins placed by automatic annotation (unreviewed entries).

Sub-pathway: XMP from IMP
Step 1 of 1: IMP dehydrogenase (EC 1.1.1.205). Genes: guaB (B9Q17_04200, A0A7Z1IN96)
  IMP + NAD(+) + H2O = XMP + NADH + H(+) [RHEA:11708]
